A KEGG organism pathway
Organism: Nannocystis punicea (Prokaryotes > Bacteria > Myxococcota > Nannocystis)
Genes are placed on KEGG's reference pathway by orthology. The organism may not use every step.

Reactions:
  L-4-Hydroxyphenylglycine + L-Arginine + L-Serine => Nocardicin G. 5 ATP + 3 L-4-Hydroxyphenylglycine + L-Arginine + L-Serine + H2O <=> 5 AMP + 5 Diphosphate + Nocardicin G + L-4-Hydroxyphenylglycyl-L-arginine (R10880). Catalysed by MbtH protein: O0S08_10225, O0S08_22985.
  L-Aspartate => 4-Phospho-L-aspartate. ATP + L-Aspartate <=> ADP + 4-Phospho-L-aspartate (R00480, EC 2.7.2.4). Catalysed by aspartate kinase: O0S08_16130, O0S08_48575.
  Sulfate => Adenylyl sulfate. ATP + Sulfate <=> Diphosphate + Adenylyl sulfate (R00529, EC 2.7.7.4). Catalysed by bifunctional enzyme CysN/CysC: cysN (O0S08_13560); sulfate adenylyltransferase subunit 2: cysD (O0S08_13590).
  Pyruvate + L-Aspartate 4-semialdehyde => (2S,4S)-4-Hydroxy-2,3,4,5-tetrahydrodipicolinate. L-Aspartate 4-semialdehyde + Pyruvate <=> (2S,4S)-4-Hydroxy-2,3,4,5-tetrahydrodipicolinate + H2O (R10147, EC 4.3.3.7). Catalysed by 4-hydroxy-tetrahydrodipicolinate synthase: O0S08_05990, dapA (O0S08_43600).
  (2S,4S)-4-Hydroxy-2,3,4,5-tetrahydrodipicolinate => 2,3,4,5-Tetrahydrodipicolinate. 2,3,4,5-Tetrahydrodipicolinate + NAD+ + H2O <=> (2S,4S)-4-Hydroxy-2,3,4,5-tetrahydrodipicolinate + NADH + H+ (R04198, EC 1.17.1.8). Catalysed by 4-hydroxy-tetrahydrodipicolinate reductase: dapB (O0S08_43605).
  (2S,4S)-4-Hydroxy-2,3,4,5-tetrahydrodipicolinate => 2,3,4,5-Tetrahydrodipicolinate. 2,3,4,5-Tetrahydrodipicolinate + NADP+ + H2O <=> (2S,4S)-4-Hydroxy-2,3,4,5-tetrahydrodipicolinate + NADPH + H+ (R04199, EC 1.17.1.8). Catalysed by 4-hydroxy-tetrahydrodipicolinate reductase: dapB.

Name of this pathway: Monobactam biosynthesis - Nannocystis punicea
KEGG pathway nann00261
Class: Metabolism > Biosynthesis of other secondary metabolites

Monobactams are beta-lactam antibiotics containing a monocyclic beta-lactam nucleus, which is structurally different from penicillin and cephalosporin core structures with another fused ring. This diagram shows biosynthesis of nocardicin A, a naturally occurring monobactam, via the pentapeptide formed by condensation of L-4-hydroxyphenylglycine (L-pHPG), L-arginine and L-serine. Other naturally occurring monobactams are also shown but the biosynthetic pathway is not yet fully characterized. Sulfazecin and other 3-aminomonobactamic acid derivatives are derived from serine or threonine, and tabtoxinine-beta-lactam is a phytotoxin. Aztreonam, a synthetic monobactam originally isolated as SQ 26,180 from Chromobacterium violaceum, is the first clinically used monobactam.
